Organism: Novosphingobium taihuense. Proteins placed by automatic annotation (unreviewed entries).

Sub-pathway: UDP-N-acetyl-alpha-D-glucosamine from N-acetyl-alpha-D-glucosamine 1-phosphate
Step 1 of 1: UDP-N-acetylglucosamine diphosphorylase (EC 2.7.7.23); glucosamine-1-phosphate N-acetyltransferase (EC 2.3.1.157). Genes: glmU (GGR37_000370, A0A7W7ESM8)
  N-acetyl-alpha-D-glucosamine 1-phosphate + UTP + H(+) = UDP-N-acetyl-alpha-D-glucosamine + diphosphate [RHEA:13509]
  alpha-D-glucosamine 1-phosphate + acetyl-CoA = N-acetyl-alpha-D-glucosamine 1-phosphate + CoA + H(+) [RHEA:13725]

Pathway: UDP-N-acetyl-alpha-D-glucosamine biosynthesis (nucleotide-sugar biosynthesis) in Novosphingobium taihuense.
